ZNF622: predicted functional interactions
Reactome functional interaction network. Organism: Homo sapiens.

ZNF622 has a predicted functional interaction (classifier score) with EIF6 (0.94), MAP3K5 (0.91), RACK1 (0.89), RPL11 (0.89), RPL14 (0.89), RPL26 (0.89), RPL35A (0.89), RPL5 (0.89), RPL7 (0.92), RPL7A (0.89).